Novobiocin biosynthesis - Hartmannibacter diazotrophicus
KEGG pathway hdi00401
Organism: Hartmannibacter diazotrophicus (Prokaryotes > Bacteria > Alphaproteobacteria > Hartmannibacter)
Derived from the reference map by orthology, which does not show that the pathway is active here.
Class: Metabolism > Biosynthesis of other secondary metabolites

Reactions:
* L-Tyrosine <=> 3-(4-Hydroxyphenyl)pyruvate. L-Tyrosine + 2-Oxoglutarate <=> 3-(4-Hydroxyphenyl)pyruvate + L-Glutamate (R00734, EC 2.6.1.1, 2.6.1.9). Catalysed by aspartate aminotransferase: HDIA_3464; histidinol-phosphate aminotransferase: hisC (HDIA_3259), hisC2 (HDIA_4357).
* Prephenate => 3-(4-Hydroxyphenyl)pyruvate. Prephenate + NAD+ <=> 3-(4-Hydroxyphenyl)pyruvate + CO2 + NADH + H+ (R01728, EC 1.3.1.12). Catalysed by cyclohexadieny/prephenate dehydrogenase: tyrC (HDIA_4356).
